One subsystem of EMBL GEMs Marinomonas aquimarina CECT 5080, a genome-scale metabolic model of Marinomonas aquimarina CECT 5080: 23 reactions and 29 genes.
The model file names no subsystems; reactions are grouped by the subsystem or pathway that their identifiers have in BiGG, VMH, KEGG or MetaCyc, so a group may be only a fragment of its pathway.

1. Alcohol dehydrogenase (ethanol, NADP), EC 1.1.1.1, 1.1.1.184, 1.1.1.2
   Ethanol + Nicotinamide adenine dinucleotide phosphate ⇌ Acetaldehyde + H+ + Nicotinamide adenine dinucleotide phosphate - reduced  (cytosol)
   Genes: WP_067206720.1 or WP_067208728.1

2. Enolase, EC 4.2.1.11
   D-Glycerate 2-phosphate ⇌ H2O + Phosphoenolpyruvate  (cytosol)
   Genes: WP_067212625.1

3. Pyruvate kinase, EC 2.7.1.40
   ADP + H+ + Phosphoenolpyruvate → ATP + Pyruvate  (cytosol)
   Genes: WP_067206561.1 or WP_067209535.1

4. Pyruvate dehydrogenase, EC 2.3.1.12
   Coenzyme A + Nicotinamide adenine dinucleotide + Pyruvate → Acetyl-CoA + CO2 + Nicotinamide adenine dinucleotide - reduced  (cytosol)
   Genes: (WP_015912827.1 and WP_067209084.1 and WP_067209087.1) or (WP_067209084.1 and WP_067209087.1 and WP_067210806.1) or (WP_067209084.1 and WP_067209087.1 and WP_082861087.1)

5. Phosphoenolpyruvate synthase, EC 2.7.9.2
   ATP + H2O + Pyruvate → AMP + 2 H+ + Phosphoenolpyruvate + Phosphate  (cytosol)
   Genes: WP_067205072.1

6. Fructose-bisphosphate aldolase, EC 4.1.2.13
   D-Fructose 1,6-bisphosphate ⇌ Dihydroxyacetone phosphate + Glyceraldehyde 3-phosphate  (cytosol)
   Genes: WP_067206096.1

7. Triose-phosphate isomerase, EC 5.3.1.1
   Dihydroxyacetone phosphate ⇌ Glyceraldehyde 3-phosphate  (cytosol)
   Genes: WP_067206205.1

8. Fructose 6-phosphate aldolase, EC 4.1.2
   D-Fructose 6-phosphate ⇌ Dihydroxyacetone + Glyceraldehyde 3-phosphate  (cytosol)

9. Glyceraldehyde-3-phosphate dehydrogenase, EC 1.2.1.59
   Glyceraldehyde 3-phosphate + Nicotinamide adenine dinucleotide + Phosphate ⇌ 3-Phospho-D-glyceroyl phosphate + H+ + Nicotinamide adenine dinucleotide - reduced  (cytosol)
   Genes: WP_067206557.1 or WP_067207832.1 or WP_067213388.1

10. Glyceraldehyde-3-phosphate dehydrogenase (NAD(P)+) (phosphorylating), EC 1.2.1.59
   3-Phospho-D-glyceroyl phosphate + H+ + Nicotinamide adenine dinucleotide phosphate - reduced → Glyceraldehyde 3-phosphate + Nicotinamide adenine dinucleotide phosphate + Phosphate  (cytosol)
   Genes: WP_067207832.1

11. Phosphoglycerate kinase, EC 2.7.2.3
   3-Phospho-D-glycerate + ATP ⇌ 3-Phospho-D-glyceroyl phosphate + ADP  (cytosol)
   Genes: WP_067206094.1

12. Fructose-bisphosphatase, EC 3.1.3.11
   D-Fructose 1,6-bisphosphate + H2O → D-Fructose 6-phosphate + Phosphate  (cytosol)
   Genes: WP_067210354.1 or WP_082861143.1

13. Glucose-6-phosphate isomerase, EC 5.3.1.9
   D-Glucose 6-phosphate ⇌ D-Fructose 6-phosphate  (cytosol)
   Genes: WP_067208458.1

14. Glucose-1-phosphatase, EC 3.1.3.10
   D-Glucose 1-phosphate + H2O → D-Glucose + Phosphate  (periplasm)

15. Glycine-cleavage complex, EC 1.8.1.4
   Nicotinamide adenine dinucleotide + Dihydrolipolprotein → H+ + Nicotinamide adenine dinucleotide - reduced + Lipoylprotein  (cytosol)

16. Hexokinase (D-glucose:ATP), EC 2.7.1.2
   ATP + D-Glucose → ADP + D-Glucose 6-phosphate + H+  (cytosol)
   Genes: WP_067210930.1

17. Phosphoglycerate mutase, EC 5.4.2.12
   D-Glycerate 2-phosphate ⇌ 3-Phospho-D-glycerate  (cytosol)
   Genes: WP_067212816.1 or WP_067213187.1

18. 1,4-alpha-glucan branching enzyme (glycogen -> bglycogen), EC 2.4.1.18
   Glycogen → Branching glycogen  (cytosol)
   Genes: WP_067205162.1

19. Glycogen phosphorylase, EC 2.4.1.1
   Branching glycogen + Phosphate → D-Glucose 1-phosphate  (cytosol)
   Genes: WP_067210406.1

20. Glucose-1-phosphate adenylyltransferase, EC 2.7.7.27
   ATP + D-Glucose 1-phosphate + H+ → ADPglucose + Diphosphate  (cytosol)
   Genes: WP_067212186.1

21. Glycogen synthase (ADPGlc), EC 2.4.1.21
   ADPglucose → ADP + Glycogen + H+  (cytosol)
   Genes: WP_067212178.1 or WP_082860957.1

22. Glycogen phosphorylase
   Glycogen + Phosphate → D-Glucose 1-phosphate  (cytosol)
   Genes: WP_067205162.1 or WP_067210406.1

23. Glycogen debranching enzyme (bglycogen -> glycogen), EC 2.4.1.18
   Branching glycogen → Glycogen  (cytosol)
   Genes: WP_067205159.1

Subsystem: Glycolysis / Gluconeogenesis